Organism: Brassica juncea

Inferred computationally, by protein orthology, from the curated rice pathway; names of forms and residue numbers follow that pathway's proteins.

Steps in order:

Step 1: Anthranilate synthase
Inputs: L-Gln + chorismate
Outputs: L-Glu + PYR + anthranilate
Takes place in: chloroplast
Catalysed by: anthranilate synthase, anthranilate synthase activity (EC 4.1.3.27)
Where:
  L-Gln = L-glutamine zwitterion
  chorismate = chorismic acid
  L-Glu = L-glutamate(1-)
  PYR = pyruvate
  anthranilate = anthranilic acid
  anthranilate synthase = complex of anthranilate synthase alpha subunit, Homologues of anthranilate synthase beta-subunit 1 (Os04g0463500)
  anthranilate synthase alpha subunit = any of Homologues of anthranilate synthase alpha-subunit (Os03g0264400), BjuB01g38240S
  Homologues of anthranilate synthase alpha-subunit (Os03g0264400) = any of BjuA03g35850S, BjuA10g26750S, BjuB08g58700S, BjuA03g55440S, BjuB08g37070S, BjuB02g45280S
  Homologues of anthranilate synthase beta-subunit 1 (Os04g0463500) = any of BjuB03g43950S, BjuA09g26040S
Followed by: step 2

Step 2: Anthranilate phosphoribosyltransferase
Inputs: PRPP + anthranilate
Outputs: N-(5'-phosphoribosyl)-anthranilate + PPi
Takes place in: chloroplast
Catalysed by: BjuB05g25500S, anthranilate phosphoribosyltransferase activity (EC 2.4.2.18)
Where:
  PRPP = 5-O-phosphono-alpha-D-ribofuranosyl diphosphate
  N-(5'-phosphoribosyl)-anthranilate = N-(5-phospho-beta-D-ribosyl)anthranilic acid
Followed by: step 3

Step 3: Phosphoribosylanthranilate isomerase
Inputs: N-(5'-phosphoribosyl)-anthranilate
Outputs: 1-(o-carboxyphenylamino)-1'-deoxyribulose-5'-phosphate
Takes place in: chloroplast
Catalysed by: BjuA02g42210S, phosphoribosylanthranilate isomerase activity (EC 5.3.1.24)
Where:
  1-(o-carboxyphenylamino)-1'-deoxyribulose-5'-phosphate = 1-(2-carboxyphenylamino)-1-deoxy-D-ribulose 5-phosphate
Followed by: step 4

Step 4: indole-3-glycerol-phosphate synthase
Inputs: 1-(o-carboxyphenylamino)-1'-deoxyribulose-5'-phosphate
Outputs: CO2 + H2O + indole-3-glycerol-phosphate
Takes place in: chloroplast
Catalysed by: Homologues of indole-3-glycerol phosphate synthase (Os09g0255400), indole-3-glycerol-phosphate synthase activity (EC 4.1.1.48)
Where:
  indole-3-glycerol-phosphate = 1-C-(indol-3-yl)glycerol 3-phosphate
  Homologues of indole-3-glycerol phosphate synthase (Os09g0255400) = any of BjuA06g08600S, BjuB02g08560S, BjuB02g58630S
Followed by: step 5

Step 5: Indole-3-glycerol-phosphate lyase
Inputs: indole-3-glycerol-phosphate
Outputs: D-glyceraldehyde-3-phosphate + indole
Takes place in: chloroplast
Catalysed by: tryptophan synthase, indole-3-glycerol-phosphate lyase activity (EC 4.1.2.8)
Where:
  D-glyceraldehyde-3-phosphate = glyceraldehyde 3-phosphate
  indole = 1H-indole
  tryptophan synthase = complex of Homologues of Tryptophan synthase alpha-subunit (Os03g0797500), tryptophan synthase beta subunit
  Homologues of Tryptophan synthase alpha-subunit (Os03g0797500) = any of BjuA09g18890S, BjuB08g06020S, BjuB08g25400S, BjuUnng03000S
  tryptophan synthase beta subunit = any of Homologues of tryptophan synthase beta chain 1 (Os08g0135900), Homologues of tryptophan synthase beta chain 2 (Os06g0632200)
  Homologues of tryptophan synthase beta chain 1 (Os08g0135900) = any of BjuA10g04410S, BjuB02g27800S, BjuA10g10610S, BjuA03g09700S, BjuB02g70780S
  Homologues of tryptophan synthase beta chain 2 (Os06g0632200) = any of BjuA07g16750S, BjuA04g12760S, BjuA04g09600S, BjuB01g31180S, BjuB01g26480S
Followed by: step 6

Step 6: Tryptophan synthase
Inputs: L-Ser + indole
Outputs: H2O + L-Trp
Takes place in: chloroplast
Catalysed by: tryptophan synthase, tryptophan synthase activity (EC 4.2.1.20)
Where:
  L-Ser = L-serine zwitterion
  L-Trp = L-tryptophan zwitterion

Members (28): BjuA02g42210S, BjuA03g09700S, BjuA03g35850S, BjuA03g55440S, BjuA04g09600S, BjuA04g12760S, BjuA06g08600S, BjuA07g16750S, BjuA09g18890S, BjuA09g26040S, BjuA10g04410S, BjuA10g10610S, BjuA10g26750S, BjuB01g26480S, BjuB01g31180S, BjuB01g38240S, BjuB02g08560S, BjuB02g27800S, BjuB02g45280S, BjuB02g58630S, BjuB02g70780S, BjuB03g43950S, BjuB05g25500S, BjuB08g06020S, BjuB08g25400S, BjuB08g37070S, BjuB08g58700S, BjuUnng03000S

Name of the pathway: Tryptophan biosynthesis
Plant Reactome R-BJU-1119494; GO: L-tryptophan biosynthetic process (GO:0000162)

Part of: Amino acid biosynthesis